Gut microbiome atlas model msp_0441: Primary bile acid biosynthesis
Organism: unclassified Roseburia (metagenomic species pangenome msp_0441)
4 reactions.
The model file names no subsystems; reactions are grouped by the subsystem or pathway that their identifiers have in BiGG, VMH, KEGG or MetaCyc, so a group may be only a fragment of its pathway.

1. Taurocholate amidohydrolase (rxn02015), EC 3.5.1.24
   H2O + Taurocholate <=> Taurine + Cholate  (cytosol)

2. chenodeoxycholoyltaurine amidohydrolase (rxn02796), EC 3.5.1.24, 3.5.1.74
   H2O + Taurochenodeoxycholate <=> Taurine + Chenodiol  (cytosol)

3. Glycochenodeoxycholate amidohydrolase (rxn02795), EC 3.5.1.24
   H2O + Glycochenodeoxycholate <=> Glycine + Chenodiol  (cytosol)

4. Glycocholate amidohydrolase (rxn04068), EC 3.5.1.24
   H2O + Glycocholate <=> Glycine + Cholate  (cytosol)